Organism: Ampelomyces quisqualis. Proteins placed by automatic annotation (unreviewed entries).

Sub-pathway: phenylpyruvate from prephenate
Step 1 of 1: prephenate dehydratase (EC 4.2.1.51). Genes: BDU57DRAFT_518226 (A0A6A5QLI0)
  prephenate + H(+) = 3-phenylpyruvate + CO2 + H2O [RHEA:21648]

Pathway: L-phenylalanine biosynthesis (amino-acid biosynthesis) in Ampelomyces quisqualis.
